# Phenylalanine metabolism - Magallana gigas (Pacific oyster)
KEGG pathway crg00360
Organism: Magallana gigas (Pacific oyster) (Eukaryotes > Animals > other Protostomes > Mollusks)
Genes are placed on KEGG's reference pathway by orthology. The organism may not use every step.
Class: Metabolism > Amino acid metabolism

[Reactions]
* Phenylpyruvate <=> L-Phenylalanine. L-Phenylalanine + 2-Oxoglutarate <=> Phenylpyruvate + L-Glutamate (R00694, EC 2.6.1.1, 2.6.1.5). Catalysed by tyrosine aminotransferase: 105345822; aspartate aminotransferase, cytoplasmic: 105330192; aspartate aminotransferase, mitochondrial: 105318268.
* Phenylpyruvate => 2-Hydroxyphenylacetate. Phenylpyruvate + Oxygen <=> 2-Hydroxyphenylacetate + CO2 (R01372, EC 1.13.11.27). Catalysed by 4-hydroxyphenylpyruvate dioxygenase: 105327112.
* Phenylacetaldehyde <=> Phenylacetic acid. Phenylacetaldehyde + NAD+ + H2O <=> Phenylacetic acid + NADH + H+ (R02536, EC 1.2.1.5). Catalysed by aldehyde dehydrogenase (NAD(P)+): 105330234.
* Phenylacetaldehyde <=> Phenylacetic acid. Phenylacetaldehyde + NADP+ + H2O <=> Phenylacetic acid + NADPH + H+ (R02537, EC 1.2.1.5). Catalysed by aldehyde dehydrogenase (NAD(P)+): 105330234.
* Phenylpyruvate <=> 2-Hydroxy-3-phenylpropenoate (R01378, EC 5.3.2.1). Catalysed by phenylpyruvate tautomerase: 105319375, 105343631.
* L-Phenylalanine => Phenylpyruvate. L-Phenylalanine + H2O + Oxygen <=> Phenylpyruvate + Ammonia + Hydrogen peroxide (R00689, EC 1.4.3.2). Catalysed by L-amino-acid oxidase: 105329637, 105336817, 105336823.
* 2-Phenylacetamide => Phenylacetic acid. 2-Phenylacetamide + H2O <=> Phenylacetic acid + Ammonia (R02540, EC 3.5.1.4). Catalysed by amidase: 105322977, 105327114, 105334489, 105348995, 117683201, 117683202, 117683207.
* L-Phenylalanine => Phenethylamine. L-Phenylalanine <=> Phenethylamine + CO2 (R00699, EC 4.1.1.28). Catalysed by aromatic-L-amino-acid/L-tryptophan decarboxylase: 105320937, 105339411.
* Phenethylamine <=> Phenylacetaldehyde. Phenethylamine + Oxygen + H2O <=> Phenylacetaldehyde + Ammonia + Hydrogen peroxide (R02613, EC 1.4.3.21, 1.4.3.4). Catalysed by monoamine oxidase: 105318480, 105321028, Maoa (105345865), 105345900; primary-amine oxidase: 105332360.
* L-Phenylalanine => L-Tyrosine. Tetrahydrobiopterin + L-Phenylalanine + Oxygen <=> Dihydrobiopterin + L-Tyrosine + H2O (R01795, EC 1.14.16.1). Catalysed by phenylalanine-4-hydroxylase: 105343048, 117690807.
